# Bacterial chemotaxis - Candidatus Pelagisphaera phototrophica
KEGG pathway ppht02030
Organism: Candidatus Pelagisphaera phototrophica (Prokaryotes > Bacteria > Verrucomicrobiota > Pelagisphaera)
Derived from the reference map by orthology, which does not show that the pathway is active here.
Class: Cellular Processes > Cell motility

## Interactions and regulation (reference wiring, genes placed by orthology)
Key: -> activation, -| inhibition, => induced expression, =| repressed expression, --- binding, -+- dissociation, ..> indirect effect, -/- lost interaction, ... state change.
the complex of fliN + GA004_16335 [fliM] + fliG ..> the complex of motA + GA004_16275 [motB]
D-Ribose -> GA004_02455 [rbsB] group (GA004_02455 [rbsB], GA004_06120 [rbsB], GA004_07575 [rbsB], GA004_10615 [rbsB])

## Genes
GA004_02455: sugar-binding protein [K10439]
GA004_06120: substrate-binding domain-containing protein [K10439]
GA004_07575: substrate-binding domain-containing protein [K10439]
GA004_10615: substrate-binding domain-containing protein [K10439]
GA004_00675: chemotaxis protein CheW [K03408]
GA004_00680: hypothetical protein [K03411; EC 3.5.1.44]
fliG (GA004_16380): flagellar motor switch protein FliG [K02410]
GA004_16335: flagellar motor switch protein FliM [K02416]
fliN (GA004_16330): flagellar motor switch protein FliN [K02417]
motA (GA004_16280): flagellar motor stator protein MotA [K02556]
GA004_16275: hypothetical protein [K02557]
